superpathway of lipoxygenase

Organism: Solanum lycopersicum
Source: TomatoCyc table of 20230103 (computationally predicted pathway/genome database)

Reactions in order:
[9-lipoxygenase and 9-allene oxide synthase pathway]
1. linoleate + dioxygen => (9S)-HPODE (EC 1.13.11.58; RXN-8495)
   enzyme: linoleate 9S-lipoxygenase, encoded by Solyc01g099150.5.1, Solyc01g099160.5, Solyc01g099170.4, Solyc01g099190.4, Solyc01g099200.3, Solyc01g099210.3, Solyc08g014000.3, Solyc08g029000.3, Solyc09g055890.4, Solyc09g055900.4, Solyc09g075860.3, Solyc09g075870.2
2. (9S)-HPODE => 9,10-EOD + H2O (EC 4.2.1.92; RXN-8499)
   no enzyme is linked to this step in the database
3. 9,10-EOD + H2O => α-ketol (EC 3.3.2.-; RXN-8501; spontaneous)
4. α-linolenate + dioxygen => 9(S)-HPOTE (EC 1.13.11; RXN-8497)
   enzyme: α-linolenate 9S-lipoxygenase, encoded by Solyc08g014000.3, Solyc09g055900.4
5. 9(S)-HPOTE => 9,10-EOT + H2O (EC 4.2.1.92; RXN-8500)
   no enzyme is linked to this step in the database
[divinyl ether biosynthesis I]
6. (9S)-HPODE => colneleate + H2O (EC 4.2.1.121; RXN-8496)
   enzyme: colneleate synthase, encoded by Solyc01g109140.3
   follows step 1
7. 9(S)-HPOTE => colnelenate + H2O (EC 4.2.1.121; RXN-8498)
   no enzyme is linked to this step in the database
   follows step 4

Genes (13): Solyc01g099150.5, TomloxE, Solyc01g099170, LOXB, Solyc01g099200, Solyc01g099210, LOX1.1, Solyc08g029000, Solyc09g055890, Solyc09g055900, Solyc09g075860, Solyc09g075870, DES

Identifier: PWY-5433
Synonyms: LOX superpathway
Pathway class: Fatty Acid Derivative Biosynthesis
Sub-pathways: traumatin and (Z)-3-hexen-1-yl acetate biosynthesis; 9-lipoxygenase and 9-allene oxide synthase pathway; divinyl ether biosynthesis I
Expected taxonomic range: Embryophyta
Expected taxonomic range: Embryophyta
References: PMID 12221977, 11828481, 16960383, 16116284, 11060314, 7567995

Summary (from the reference record of this pathway):
The lipoxygenase-catalyzed conversion of polyenoic fatty acids, specifically linoleate and linolenate in plants, and the subsequent reactions are collectively called the lipoxygenase pathway. The lipoxygenase pathway plays an important role in plant defense and giving plants the special "fresh green" odor. Lipoxygenases (LOX) are ubiquitous enzymes in eukaryotes. Depending on the positional specificities, they are further classified as 9-LOX and 13-LOX, converting polyunsaturated fatty acids to 9-hydroperoxides (9-HOPD and 9-HPOT) and 13-hydroperoxides (13-HPOD and 13-HPOT), respectively. The hydroperoxide intermediates are further metabolized by enzymes such as allene oxide synthase (AOS), hydroperoxide lyase (HPL), and divinyl ether synthase (DES), all belonging to the CYP74 family. Depending on the substrate preferences, being either a 9-hydroperoxide or 13-hydroperoxide, these enzymes are divided into 9- or 13-AOS, 9- or 13-HPL, and 9- or 13-DES. 13-AOS is ubiquitous to plants, it leads to the biosynthesis of the plant hormone and signaling molecule jasmonic acid. Similarly, 13-HPL activity has been detected in many plants. It leads to the biosynthesis of the regulatory molecule traumatin (12-oxo-trans-10-dodecenoate). In addition, the aldehydes and alcohols produced by 13-HPL give the unique flavors and tastes to plants, such as the cucumber odor. On the other hand, 9-AOS and 9-HPL have only been detected in a few plants. The 9-AOS product alpha-ketols may be involved in plant development control [PMID 16960383]. The 9-HPL derived aldehydes are known as defense compounds [PMID 16116284]. The DES activities have also only been detected in a few plants. Divinyl ethers such as colneleic acid and colnelenic acid, derived from DES act as antimicrobials [PMID 11060314].
